Pathway: Integrin signaling - Platalea leucorodia (Eurasian spoonbill)
KEGG pathway plec04518
Organism: Platalea leucorodia (Eurasian spoonbill) (Eukaryotes > Animals > Birds > Pelecaniformes)
Derived from the reference map by orthology, which does not show that the pathway is active here.
Only part of this genome's gene assignments is listed here.

Interactions and regulation (reference wiring, genes placed by orthology):
- Key: -> activation, -| inhibition, => induced expression, =| repressed expression, --- binding, -+- dissociation, ..> indirect effect, -/- lost interaction, ... state change.
- LAMC3 group (LAMC3, LAMB4, LAMA4, LAMB1, LAMB2, LAMB3, LAMC1, LAMC2, LOC309594835) -> the complex of ITGB1 + ITGA3
- FN1 -> ITGB1
- FN1 -> the complex of ITGAV + ITGB1
- COL2A1 group (COL2A1, COL6A1, COL6A2, COL6A3, COL9A3, COL9A2) -> the complex of ITGB1 + ITGA1
- LAMC3 group -> the complex of ITGB1 + ITGA1
- COL2A1 group -> the complex of ITGA2 + ITGB1
- LAMC3 group -> the complex of ITGA2 + ITGB1
- CHAD -> the complex of ITGA2 + ITGB1
- RELN -> the complex of ITGB1 + ITGA3
- THBS1 -> the complex of ITGB1 + ITGA3
- LAMC3 group -> the complex of ITGB1 + ITGA6
- SPP1 -> the complex of ITGA9 + ITGB1
- TNN/TNR/TNC -> the complex of ITGA9 + ITGB1
- C3 -> ITGB2
- FGB -> ITGB2
- FN1 -> the complex of ITGA8 + ITGB1
- VTN -> the complex of ITGA8 + ITGB1
- TNN/TNR/TNC -> the complex of ITGA8 + ITGB1
- FBN1 -> ITGB1
- SPP1 -> ITGB1
- THBS1 -> ITGB1
- SPP1 -> the complex of ITGAV + ITGB1
- VTN -> the complex of ITGAV + ITGB1
- VTN -> the complex of ITGAV + ITGB3
- FN1 -> the complex of ITGAV + ITGB3
- SPP1 -> the complex of ITGAV + ITGB3
- COL2A1 group -> the complex of ITGA10 + ITGB1
- COL2A1 group -> the complex of ITGA11 + ITGB1
- LAMC3 group -> the complex of ITGB1 + ITGA7
- LAMC3 group -> the complex of ITGA6 + ITGB4
- FN1 -> ITGA4
- FN1 -> the complex of ITGB1 + ITGA4
- SPP1 -> the complex of ITGB1 + ITGA4
- THBS1 -> the complex of ITGB1 + ITGA4
- C3 -> ITGB2
- FGB -> ITGB2
- FGB -> ITGB2
- the complex of NPNT + FREM1/FREM2 + FRAS1 -> the complex of ITGA8 + ITGB1
- FN1 -> the complex of ITGA2B + ITGB3
- THBS1 -> the complex of ITGA2B + ITGB3
- FGB -> the complex of ITGA2B + ITGB3
- THBS1 -> the complex of ITGAV + ITGB3
- VTN -> the complex of ITGAV + ITGB5
- IBSP -> the complex of ITGAV + ITGB5
- SPP1 -> the complex of ITGAV + ITGB5
- FGB -> the complex of ITGAV + ITGB3
- SPP1 -> ITGA4
- FN1 -> ITGB2
- VTN -> the complex of ITGA2B + ITGB3
- FN1 -> the complex of ITGB6 + ITGAV
- TNN/TNR/TNC -> the complex of ITGB6 + ITGAV
- FN1 -> the complex of ITGB8 + ITGAV
- CHAD group (LAMC3, CHAD, COL2A1, COL6A1, COL6A2, COL6A3, COL9A3, COL9A2, FREM1, FREM2, FBN1, FGB, LAMB4, FN1, NPNT, TNN, TNR, TNC, IBSP, LAMA4, LAMB1, LAMB2, LAMB3, LAMC1, LAMC2, RELN, SPP1, THBS1, C3, VTN, FRAS1, LOC309594835) -> the complex of ITGB1 group (ITGB1, ITGB2, ITGB3, ITGB4, ITGB5, ITGB6, ITGB8) + ITGA11 group (ITGA11, ITGA6, ITGA1, ITGA2, ITGA2B, ITGA3, ITGA4, ITGA7, ITGA9, ITGAV, ITGA10, ITGA8)
- the complex of ITGB1 group + ITGA11 group -> PXN; ACTN1/ACTN4; the complex of LIMS1/LIMS2 + ILK
- the complex of LIMS1/LIMS2 + ILK -> ARHGEF6
- VEGFC group (VEGFC, VEGFD, HGF, IGF1, PDGFA) -> EGFR group (EGFR, FLT4, IGF1R, KDR, MET, PDGFRA, PDGFRB)

Genes:
- PIK3CA (309594466): phosphatidylinositol-4,5-bisphosphate 3-kinase catalytic subunit alpha/beta/delta [K00922; EC 2.7.1.153]
- PIK3CB (309594651): phosphatidylinositol-4,5-bisphosphate 3-kinase catalytic subunit alpha/beta/delta [K00922; EC 2.7.1.153]
- PIK3CD (309598441): phosphatidylinositol-4,5-bisphosphate 3-kinase catalytic subunit alpha/beta/delta [K00922; EC 2.7.1.153]
- LOC309590456 (309590456): phosphoinositide-3-kinase regulatory subunit alpha/beta/delta [K02649]
- PIK3R2 (309599550): phosphoinositide-3-kinase regulatory subunit alpha/beta/delta [K02649]
- LOC309601995 (309601995): phosphoinositide-3-kinase regulatory subunit alpha/beta/delta [K02649]
- PIK3R1 (309602384): phosphoinositide-3-kinase regulatory subunit alpha/beta/delta [K02649]
- FGB (309591988): fibrinogen beta chain [K03904]
- C3 (309601144): complement component 3 [K03990]
- PDGFA (309590876): platelet-derived growth factor subunit A [K04359]
- EGFR (309586624): epidermal growth factor receptor [K04361; EC 2.7.10.1]
- PDGFRA (309592282): platelet-derived growth factor receptor alpha [K04363; EC 2.7.10.1]
- CCND1 (309593734): G1/S-specific cyclin-D1 [K04503]
- IGF1R (309594977): insulin-like growth factor 1 receptor [K05087; EC 2.7.10.1]
- PDGFRB (309596017): platelet-derived growth factor receptor beta [K05089; EC 2.7.10.1]
- FLT4 (309596015): FMS-like tyrosine kinase 4 [K05097; EC 2.7.10.1]
- KDR (309592106): kinase insert domain protein receptor [K05098; EC 2.7.10.1]
- MET (309588974): proto-oncogene tyrosine-protein kinase Met [K05099; EC 2.7.10.1]
- VEGFC (309592291): vascular endothelial growth factor C/D [K05449]
- VEGFD (309603282): vascular endothelial growth factor C/D [K05449]
- IGF1 (309589533): insulin-like growth factor 1 [K05459]
- HGF (309588796): hepatocyte growth factor [K05460]
- LAMC1 (309591571): laminin, gamma 1 [K05635]
- LAMB1 (309589077): laminin, beta 1 [K05636]
- ACTN1 (309593653): actinin alpha 1/4 [K05699]
- ACTN4 (309600854): actinin alpha 1/4 [K05699]
- FN1 (309591299): fibronectin 1 [K05717]
- ITGB1 (309594922): integrin beta 1 [K05719]
- ARHGEF6 (309595948): Rho guanine nucleotide exchange factor 6 [K05729]
- PXN (309596606): paxillin [K05760]
- COL6A1 (309590584): collagen type VI alpha [K06238]
- COL6A2 (309590670): collagen type VI alpha [K06238]
- COL6A3 (309591263): collagen type VI alpha [K06238]
- LAMA4 (309587306): laminin, alpha 4 [K06241]
- LAMB2 (309594752): laminin, beta 2 [K06243]
- LOC309594835 (309594835): laminin, beta 2 [K06243]
- LAMB3 (309598950): laminin, beta 3 [K06244]
- LAMB4 (309589088): laminin, beta 4 [K06245]
- LAMC2 (309590391): laminin, gamma 2 [K06246]
- LAMC3 (309597854): laminin, gamma 3 [K06247]
- CHAD (309597241): chondroadherin [K06248]
- RELN (309590096): reelin [K06249; EC 3.4.21.-]
- SPP1 (309591907): secreted phosphoprotein 1 [K06250]
- VTN (309598280): vitronectin [K06251]
- TNN (309591104): tenascin [K06252]
- TNR (309591203): tenascin [K06252]
- TNC (309597674): tenascin [K06252]
- IBSP (309592194): integrin binding sialoprotein [K06253]
- ILK (309587178): integrin-linked kinase [K06272; EC 2.7.11.1]
- ITGB2 (309591843): integrin beta 2 [K06464]
- ITGA2B (309599970): integrin alpha 2B [K06476]
- ITGA1 (309603025): integrin alpha 1 [K06480]
- ITGA2 (309602947): integrin alpha 2 [K06481]
- ITGA3 (309599907): integrin alpha 3 [K06482]
- ITGA4 (309591051): integrin alpha 4 [K06483]
- ITGA6 (309591458): integrin alpha 6 [K06485]
- ITGAV (309591157): integrin alpha V [K06487]
- ITGB3 (309599943): integrin beta 3 [K06493]
- ITGB4 (309597433): integrin beta 4 [K06525]
- ITGA7 (309600334): integrin alpha 7 [K06583]
- ITGA8 (309587931): integrin alpha 8 [K06584]
- ITGA9 (309597657): integrin alpha 9 [K06585]
- ITGA10 (309600616): integrin alpha 10 [K06586]
- ITGA11 (309595155): integrin alpha 11 [K06587]
- ITGB5 (309591729): integrin beta 5 [K06588]
- ITGB6 (309591730): integrin beta 6 [K06589]
- ITGB8 (309589075): integrin beta 8 [K06591]
- NPNT (309592748): nephronectin [K06824]
- FBN1 (309595507): fibrillin 1 [K06825]
- MTOR (309598431): serine/threonine-protein kinase mTOR [K07203; EC 2.7.11.1]
- COL9A3 (309596953): collagen type IX alpha [K08131]
- COL9A2 (309598855): collagen type IX alpha [K08131]
- CCND3 (309599102): G1/S-specific cyclin-D3 [K10152]
- THBS1 (309593497): thrombospondin 1 [K16857]
- COL2A1 (309600175): collagen type II alpha [K19719]
- LIMS1 (309586761): LIM and senescent cell antigen-like-containing domain protein 1/2 [K23354]
- LIMS2 (309594149): LIM and senescent cell antigen-like-containing domain protein 1/2 [K23354]
- FRAS1 (309592008): extracelluar matrix protein FRAS1 [K23379]
- FREM1 (309603088): FRAS1-related extracelluar matrix protein 1/2 [K23380]
- FREM2 (309603509): FRAS1-related extracelluar matrix protein 1/2 [K23380]
